# Nicotinate and nicotinamide metabolism - Enterobacter lignolyticus SCF1
KEGG pathway esc00760
Organism: Enterobacter lignolyticus SCF1 (Prokaryotes > Bacteria > Enterobacteria > Pluralibacter)
Projected from a reference pathway through KEGG orthologs, so not all of it need apply to this organism.
Class: Metabolism > Metabolism of cofactors and vitamins

## NAD biosynthesis, aspartate => quinolinate => NAD (module M00115, complete in this genome)
1. L-Aspartate => Iminoaspartate. L-Aspartate + Oxygen <=> Iminoaspartate + Hydrogen peroxide (R00481, EC 1.4.3.16). Catalysed by L-aspartate oxidase: Entcl_1173.
2. Iminoaspartate => Quinolinate. Quinolinate + 2 H2O + Orthophosphate <=> Iminoaspartate + Glycerone phosphate (R04292, EC 2.5.1.72). Catalysed by quinolinate synthase: Entcl_3078.
3. Quinolinate => Nicotinate D-ribonucleotide. Nicotinate D-ribonucleotide + Diphosphate + CO2 <=> Quinolinate + 5-Phospho-alpha-D-ribose 1-diphosphate (R03348, EC 2.4.2.19). Catalysed by nicotinate-nucleotide pyrophosphorylase (carboxylating): Entcl_3619.
4. Nicotinate D-ribonucleotide <=> Deamino-NAD+. ATP + Nicotinate D-ribonucleotide <=> Diphosphate + Deamino-NAD+ (R03005, EC 2.7.7.1, 2.7.7.18). Catalysed by nicotinate-nucleotide adenylyltransferase: Entcl_3158; HTH-type transcriptional regulator, transcriptional repressor of NAD biosynthesis genes: Entcl_3743.
5. Deamino-NAD+ => NAD+. ATP + Deamino-NAD+ + Ammonia <=> AMP + Diphosphate + NAD+ (R00189, EC 6.3.1.5). Catalysed by NAD+ synthase: Entcl_2550.

## Further reactions
  Succinate semialdehyde => Succinate. Succinate semialdehyde + NAD+ + H2O <=> Succinate + NADH + H+ (R00713, EC 1.2.1.16, 1.2.1.24). Catalysed by succinate-semialdehyde dehydrogenase / glutarate-semialdehyde dehydrogenase: Entcl_0876, Entcl_2810; succinate-semialdehyde dehydrogenase: Entcl_2291.
  Succinate semialdehyde => Succinate. Succinate semialdehyde + NADP+ + H2O <=> Succinate + NADPH + H+ (R00714, EC 1.2.1.16, 1.2.1.79). Catalysed by succinate-semialdehyde dehydrogenase / glutarate-semialdehyde dehydrogenase: Entcl_0876, Entcl_2810; succinate-semialdehyde dehydrogenase: Entcl_2291.
  Nicotinate D-ribonucleotide <=> Nicotinate. Nicotinate D-ribonucleotide + Diphosphate + ADP + Orthophosphate <=> Nicotinate + 5-Phospho-alpha-D-ribose 1-diphosphate + ATP + H2O + H+ (R01724, EC 6.3.4.21). Catalysed by nicotinate phosphoribosyltransferase: Entcl_2854.
  Nicotinate D-ribonucleotide => Nicotinate D-ribonucleoside. Nicotinate D-ribonucleotide + H2O <=> Nicotinate D-ribonucleoside + Orthophosphate (R03346, EC 3.1.3.5). Catalysed by 5'-nucleotidase: Entcl_3140; 5'/3'-nucleotidase: Entcl_0956; 5'-nucleotidase / UDP-sugar diphosphatase: Entcl_3311.
  Nicotinate D-ribonucleoside <=> Nicotinate. Nicotinate D-ribonucleoside + Orthophosphate <=> Nicotinate + alpha-D-Ribose 1-phosphate + H+ (R02295, EC 2.4.2.1). Catalysed by purine-nucleoside phosphorylase: Entcl_3784; purine-nucleoside phosphorylase: Entcl_3748.
  Deamino-NAD+ => Nicotinate D-ribonucleotide. Deamino-NAD+ + H2O <=> AMP + Nicotinate D-ribonucleotide (R03004, EC 3.6.1.22, 3.6.1.9). Catalysed by NAD+ diphosphatase: Entcl_4163; nucleoside triphosphate diphosphatase: Entcl_0933.
  Nicotinamide => Nicotinate. Nicotinamide + H2O <=> Nicotinate + Ammonia (R01268, EC 3.5.1.19). Catalysed by nicotinamidase/pyrazinamidase: Entcl_2612.
  NAD+ => Nicotinamide D-ribonucleotide. NAD+ + H2O <=> AMP + Nicotinamide D-ribonucleotide (R00103, EC 3.6.1.22, 3.6.1.9). Catalysed by NAD+ diphosphatase: Entcl_4163; nucleoside triphosphate diphosphatase: Entcl_0933.
  Nicotinamide D-ribonucleotide <=> NAD+. ATP + Nicotinamide D-ribonucleotide <=> Diphosphate + NAD+ (R00137, EC 2.7.7.1, 2.7.7.18). Catalysed by nicotinate-nucleotide adenylyltransferase: Entcl_3158; HTH-type transcriptional regulator, transcriptional repressor of NAD biosynthesis genes: Entcl_3743.
  NAD+ => NADP+. ATP + NAD+ <=> ADP + NADP+ (R00104, EC 2.7.1.23). Catalysed by NAD+ kinase: Entcl_1107.
  NAD+ <=> NADP+. NADPH + NAD+ <=> NADP+ + NADH (R00112, EC 1.6.1.1). Catalysed by NAD(P) transhydrogenase: Entcl_4279.
  NAD+ => Nicotinamide. NAD+ + Histone N6-acetyl-L-lysine + H2O <=> Nicotinamide + Histone-L-lysine + O-Acetyl-ADP-ribose + H+ (R10633, EC 2.3.1.286). Catalysed by NAD-dependent protein deacetylase/lipoamidase: Entcl_2672.
  NAD+ => Nicotinamide. NAD+ + Protein N6-acetyl-L-lysine + H2O <=> Nicotinamide + Protein lysine + O-Acetyl-ADP-ribose + H+ (R10634, EC 2.3.1.286). Catalysed by NAD-dependent protein deacetylase/lipoamidase: Entcl_2672.
  NAD+ <=> NADP+. NADPH + NAD+ + H+ <=> NADP+ + NADH + H+ (R13176, EC 7.1.1.1). Catalysed by proton-translocating NAD(P)+ transhydrogenase subunit alpha: Entcl_2242; proton-translocating NAD(P)+ transhydrogenase subunit beta: Entcl_2243.
  Nicotinamide D-ribonucleotide => Nicotinate D-ribonucleotide. Nicotinamide D-ribonucleotide + H2O <=> Nicotinate D-ribonucleotide + Ammonia (R02322, EC 3.5.1.42). Catalysed by nicotinamide-nucleotide amidase: Entcl_1027.
  Nicotinamide D-ribonucleotide => Nicotinamide-beta-riboside. Nicotinamide D-ribonucleotide + H2O <=> Nicotinamide-beta-riboside + Orthophosphate (R02323, EC 3.1.3.5). Catalysed by 5'-nucleotidase: Entcl_3140; 5'/3'-nucleotidase: Entcl_0956; 5'-nucleotidase / UDP-sugar diphosphatase: Entcl_3311.
  Nicotinamide-beta-riboside <=> Nicotinamide. Nicotinamide-beta-riboside + Orthophosphate <=> Nicotinamide + alpha-D-Ribose 1-phosphate (R02294, EC 2.4.2.1). Catalysed by purine-nucleoside phosphorylase: Entcl_3784; purine-nucleoside phosphorylase: Entcl_3748.
  Nicotinamide-beta-riboside => Nicotinamide D-ribonucleotide. ATP + Nicotinamide-beta-riboside <=> ADP + Nicotinamide D-ribonucleotide (R02324, EC 2.7.1.22). Catalysed by HTH-type transcriptional regulator, transcriptional repressor of NAD biosynthesis genes: Entcl_3743.

## Compounds on the reference map, across all species
NAD+; NADP+; Pyruvate; Succinate; L-Aspartate; Glycerone phosphate; Fumarate; Nicotinamide; Propanoate; Succinate semialdehyde; Nicotinate; 4-Aminobutanoate; Nicotinamide D-ribonucleotide; Nicotine; Deamino-NAD+; 2,3-Dimethylmaleate; 6-Hydroxynicotinate; (S)-6-Hydroxynicotine; 2,5-Dihydroxypyridine; Nicotinate D-ribonucleotide; 6-Hydroxypseudooxynicotine; Maleic acid; Maleamate; Methylitaconate; 1-Methylnicotinamide; 2-Methyleneglutarate; (R)-6-Hydroxynicotine; 2,6-Dihydroxypyridine; Nicotinamide-beta-riboside; 2,3,6-Trihydroxypyridine; (2R,3S)-2,3-Dimethylmalate; Quinolinate; 6-Oxo-1,4,5,6-tetrahydronicotinate; Nicotinurate; Iminoaspartate; Nicotinate D-ribonucleoside; N1-Methyl-2-pyridone-5-carboxamide; N1-Methyl-4-pyridone-5-carboxamide; 1-Methylpyrrolinium; 2,6-Dihydroxynicotinate; 2,6-Dihydroxypseudooxynicotine; 4-Methylaminobutyrate; 2,6-Dihydroxy-N-methylmyosmine; Blue pigment; 2-Formylglutarate; (R)-Nicotine; (S)-2-(Hydroxymethyl)glutarate; N-Formylmaleamic acid; 4-Oxo-1-(3-pyridyl)-1-butanone; 3-Succinoylpyridine; 6-Hydroxy-3-succinoylpyridine; Pseudooxynicotine; 3,3'-Bipyridine-2,2',5,5',6,6'-hexol; 5-(N-Methyl-4,5-dihydro-1H-pyrrol-2-yl)pyridin-2-ol; N-Methylmyosmine

## Modules complete in this genome
  NAD biosynthesis, aspartate => quinolinate => NAD (M00115)

## Related pathways
  Citrate cycle (TCA cycle); Alanine, aspartate and glutamate metabolism; Tryptophan metabolism; Pyruvate metabolism; C5-Branched dibasic acid metabolism
